# Citrate cycle (TCA cycle) - Pseudomonas koreensis
KEGG pathway pkr00020
Organism: Pseudomonas koreensis (Prokaryotes > Bacteria > other Gammaproteobacteria > Pseudomonas)
Genes are placed on KEGG's reference pathway by orthology. The organism may not use every step.
Class: Metabolism > Carbohydrate metabolism

The citrate cycle (TCA cycle, Krebs cycle) is an important aerobic pathway for the final steps of the oxidation of carbohydrates and fatty acids. The cycle starts with acetyl-CoA, the activated form of acetate, derived from glycolysis and pyruvate oxidation for carbohydrates and from beta oxidation of fatty acids. The two-carbon acetyl group in acetyl-CoA is transferred to the four-carbon compound of oxaloacetate to form the six-carbon compound of citrate. In a series of reactions two carbons in citrate are oxidized to CO2 and the reaction pathway supplies NADH for use in the oxidative phosphorylation and other metabolic processes. The pathway also supplies important precursor metabolites including 2-oxoglutarate. At the end of the cycle the remaining four-carbon part is transformed back to oxaloacetate. According to the genome sequence data, many organisms seem to lack genes for the full cycle, but contain genes for specific segments.

## Citrate cycle (TCA cycle, Krebs cycle) (module M00009, complete in this genome)
(1) Acetyl-CoA + Oxaloacetate <=> Citrate. Citrate + CoA <=> Acetyl-CoA + H2O + Oxaloacetate (R00351, EC 2.3.3.1). Catalysed by citrate synthase: gltA (AYO71_10940).
(2) Citrate <=> Isocitrate. Citrate <=> cis-Aconitate + H2O (R01325, EC 4.2.1.3). Catalysed by aconitate hydratase: AYO71_21315; aconitate hydratase 2 / 2-methylisocitrate dehydratase: AYO71_18720. Then: Isocitrate <=> cis-Aconitate + H2O (R01900, EC 4.2.1.3). Catalysed by aconitate hydratase: AYO71_21315; aconitate hydratase 2 / 2-methylisocitrate dehydratase: AYO71_18720. Alternatively: Citrate <=> Isocitrate (R01324, EC 4.2.1.3). Catalysed by aconitate hydratase: AYO71_21315; aconitate hydratase 2 / 2-methylisocitrate dehydratase: AYO71_18720.
(3) Isocitrate => 2-Oxoglutarate. Isocitrate + NADP+ <=> Oxalosuccinate + NADPH + H+ (R01899, EC 1.1.1.42). Catalysed by isocitrate dehydrogenase: AYO71_19590, AYO71_19595. Then: Oxalosuccinate <=> 2-Oxoglutarate + CO2 (R00268, EC 1.1.1.42). Catalysed by isocitrate dehydrogenase: AYO71_19590, AYO71_19595. Alternatively: Isocitrate + NADP+ <=> 2-Oxoglutarate + CO2 + NADPH + H+ (R00267, EC 1.1.1.42). Catalysed by isocitrate dehydrogenase: AYO71_19590, AYO71_19595.
(4) 2-Oxoglutarate + Enzyme N6-(lipoyl)lysine => [Dihydrolipoyllysine-residue succinyltransferase] S-succinyldihydrolipoyllysine. 2-Oxoglutarate + Thiamin diphosphate <=> 3-Carboxy-1-hydroxypropyl-ThPP + CO2 (R00621, EC 1.2.4.2). Catalysed by 2-oxoglutarate dehydrogenase E1 component: AYO71_10965. Then: 3-Carboxy-1-hydroxypropyl-ThPP + Enzyme N6-(lipoyl)lysine <=> [Dihydrolipoyllysine-residue succinyltransferase] S-succinyldihydrolipoyllysine + Thiamin diphosphate (R03316, EC 1.2.4.2). Catalysed by 2-oxoglutarate dehydrogenase E1 component: AYO71_10965. Alternatively: 2-Oxoglutarate + Enzyme N6-(lipoyl)lysine <=> [Dihydrolipoyllysine-residue succinyltransferase] S-succinyldihydrolipoyllysine + CO2 (R01700, EC 1.2.4.2). Catalysed by 2-oxoglutarate dehydrogenase E1 component: AYO71_10965.
(5) [Dihydrolipoyllysine-residue succinyltransferase] S-succinyldihydrolipoyllysine <=> Succinyl-CoA + Enzyme N6-(dihydrolipoyl)lysine. Succinyl-CoA + Enzyme N6-(dihydrolipoyl)lysine <=> CoA + [Dihydrolipoyllysine-residue succinyltransferase] S-succinyldihydrolipoyllysine (R02570, EC 2.3.1.61). Catalysed by 2-oxoglutarate dehydrogenase E2 component (dihydrolipoamide succinyltransferase): AYO71_10970.
(6) Enzyme N6-(dihydrolipoyl)lysine <=> Enzyme N6-(lipoyl)lysine. Enzyme N6-(dihydrolipoyl)lysine + NAD+ <=> Enzyme N6-(lipoyl)lysine + NADH + H+ (R07618, EC 1.8.1.4). Catalysed by dihydrolipoyl dehydrogenase: AYO71_00250, AYO71_10975, AYO71_19185.
(7) Succinyl-CoA <=> Succinate. ATP + Succinate + CoA <=> ADP + Orthophosphate + Succinyl-CoA (R00405, EC 6.2.1.5). Catalysed by succinyl-CoA synthetase alpha subunit: AYO71_10985; succinyl-CoA synthetase beta subunit: sucC (AYO71_10980). Alternatively: Succinyl-CoA + Acetate <=> Acetyl-CoA + Succinate (R10343, EC 2.8.3.18). Catalysed by succinyl-CoA:acetate CoA-transferase: AYO71_03480.
(8) Succinate <=> Fumarate. Quinone + Succinate <=> Hydroquinone + Fumarate (R02164, EC 1.3.5.1). Catalysed by succinate dehydrogenase flavoprotein subunit: sdhA (AYO71_10955); succinate dehydrogenase iron-sulfur subunit: sdhB (AYO71_10960); succinate dehydrogenase cytochrome b subunit: AYO71_10945; succinate dehydrogenase membrane anchor subunit: AYO71_10950.
(9) Fumarate <=> (S)-Malate. (S)-Malate <=> Fumarate + H2O (R01082, EC 4.2.1.2). Catalysed by fumarate hydratase, class I: AYO71_24230; fumarate hydratase, class II: AYO71_22470.
(10) (S)-Malate => Oxaloacetate. (S)-Malate + Quinone <=> Oxaloacetate + Hydroquinone (R00361, EC 1.1.5.4). Catalysed by malate dehydrogenase (quinone): AYO71_25500, AYO71_18865.

## Pyruvate oxidation, pyruvate => acetyl-CoA (module M00307, complete in this genome)
(1) Pyruvate + Thiamin diphosphate => 2-(alpha-Hydroxyethyl)thiamine diphosphate. Pyruvate + Thiamin diphosphate <=> 2-(alpha-Hydroxyethyl)thiamine diphosphate + CO2 (R00014, EC 1.2.4.1). Catalysed by pyruvate dehydrogenase E1 component: aceE (AYO71_05070).
(2) 2-(alpha-Hydroxyethyl)thiamine diphosphate + Enzyme N6-(lipoyl)lysine <=> [Dihydrolipoyllysine-residue acetyltransferase] S-acetyldihydrolipoyllysine + Thiamin diphosphate (R03270, EC 1.2.4.1). Catalysed by pyruvate dehydrogenase E1 component: aceE.
(3) [Dihydrolipoyllysine-residue acetyltransferase] S-acetyldihydrolipoyllysine <=> Acetyl-CoA + Enzyme N6-(dihydrolipoyl)lysine. Acetyl-CoA + Enzyme N6-(dihydrolipoyl)lysine <=> CoA + [Dihydrolipoyllysine-residue acetyltransferase] S-acetyldihydrolipoyllysine (R02569, EC 2.3.1.12). Catalysed by pyruvate dehydrogenase E2 component (dihydrolipoyllysine-residue acetyltransferase): AYO71_05065.
- Alternative to steps 1-3: Pyruvate => Acetyl-CoA. Pyruvate + CoA + NAD+ <=> Acetyl-CoA + CO2 + NADH + H+ (R00209, EC 1.2.1.104). Catalysed by pyruvate dehydrogenase E1 component: aceE; dihydrolipoyl dehydrogenase: AYO71_00250, AYO71_10975, AYO71_19185; pyruvate dehydrogenase E2 component (dihydrolipoyllysine-residue acetyltransferase): AYO71_05065.
(4) Enzyme N6-(dihydrolipoyl)lysine <=> Enzyme N6-(lipoyl)lysine. Reaction R07618 (AYO71_00250, AYO71_10975, AYO71_19185), as in step 6 of module M00009.

## Further reactions
- Oxaloacetate => Phosphoenolpyruvate. ATP + Oxaloacetate <=> ADP + Phosphoenolpyruvate + CO2 (R00341, EC 4.1.1.49). Catalysed by phosphoenolpyruvate carboxykinase (ATP): AYO71_04115.
- Pyruvate => Oxaloacetate. ATP + Pyruvate + HCO3- <=> ADP + Orthophosphate + Oxaloacetate (R00344, EC 6.4.1.1). Catalysed by pyruvate carboxylase subunit A: AYO71_00390; pyruvate carboxylase subunit B: AYO71_00395.

## Modules complete in this genome
- Citrate cycle, first carbon oxidation, oxaloacetate => 2-oxoglutarate (M00010)
- Citrate cycle, second carbon oxidation, 2-oxoglutarate => oxaloacetate (M00011)
- Gluconeogenesis, oxaloacetate => fructose-6P (M00003)
- Citrate cycle (TCA cycle, Krebs cycle) (M00009)
- Pyruvate oxidation, pyruvate => acetyl-CoA (M00307)
- Methylcitrate cycle (M00982)
